Organism: Amborella trichopoda
Source: MapMan bin assignment (PLAZA 5.0)

Genes assigned to this bin (1):
- ATR0681G197

MapMan bin: Vesicle trafficking > post-Golgi trafficking > target membrane fusion > membrane fusion complexes > Qc-type SNARE components > SYP6-group component
Identifier: 22.3.5.1.4.2
Parent bin: Vesicle trafficking > post-Golgi trafficking > target membrane fusion > membrane fusion complexes > Qc-type SNARE components
